Ccdc85b
Organism: Mus musculus (translated from human by orthology)
Evidence: text mining, prediction, high-throughput screens or automatic expansion of pathway diagrams; not curated as such by hand
Identifier: Q6PDY0
Protein name: Coiled-coil domain-containing protein 85B

Text-mined or predicted regulation:
1. Transcription factors without a cited paper, each regulates transcription of Ccdc85b: Bcl3, Sin3a [ENCODE-proximal]; Ctcf [ENCODE-proximal, PAZAR, DoRothEA confidence D]; E2f4, Egr1, Ets1, Gata2, Hnf4a, Prdm14, Tfap2c, Znf263 [PAZAR, DoRothEA confidence D]; E2f7, Pax6, Zbtb33 [ReMap, DoRothEA confidence D]